Organism: Glycine max
Source: MapMan bin assignment (PLAZA 5.0)

Genes assigned to this bin (4):
- LOC100785837 (protein PLASTID MOVEMENT IMPAIRED 1)
- LOC100793119 (protein PLASTID MOVEMENT IMPAIRED 1)
- LOC100807468 (protein PLASTID MOVEMENT IMPAIRED 1)
- LOC100818316 (protein PLASTID MOVEMENT IMPAIRED 1)

MapMan bin: Cytoskeleton organisation > plastid movement > actin stability factor (PMI1)
Identifier: 20.5.4
Parent bin: Cytoskeleton organisation > plastid movement
